Organism: Brassica napus
Source: MapMan bin assignment (PLAZA 5.0)

Component COG1 (4):
A10p22770, C03p08900, C09p60740, A03p07660

Component COG2 (6):
A03p08790 A03p55600 C07p53840 C01p20140 C03p10280 A01p16150

Component COG3 (3):
A07p39380, C06p47610, C02p31060

Component COG4 (7):
A07p33310, C02p38430, A08p28600, A05p28430, A03p50140, C03p38630, A03p31630

Component COG5 (3):
A07p34470 C06p38110 C06p42040

Component COG6 (2):
C05p30980 A09p34570

Component COG7 (7):
A02p12350, A10p09160, A10p09220, A10p09300, A10p09340, C02p20480, C09p40720

Component COG8 (4):
C02p05530, A03p05350, C03p06150, A02p01310

MapMan bin: Vesicle trafficking > Golgi-ER retrograde trafficking > vesicle tethering > COG tethering complex
Identifier: 22.2.3.1
Parent bin: Vesicle trafficking > Golgi-ER retrograde trafficking > vesicle tethering
Child terms with annotated genes: Vesicle trafficking > Golgi-ER retrograde trafficking > vesicle tethering > COG tethering complex > component COG1 (4); Vesicle trafficking > Golgi-ER retrograde trafficking > vesicle tethering > COG tethering complex > component COG2 (6); Vesicle trafficking > Golgi-ER retrograde trafficking > vesicle tethering > COG tethering complex > component COG3 (3); Vesicle trafficking > Golgi-ER retrograde trafficking > vesicle tethering > COG tethering complex > component COG4 (7); Vesicle trafficking > Golgi-ER retrograde trafficking > vesicle tethering > COG tethering complex > component COG5 (3); Vesicle trafficking > Golgi-ER retrograde trafficking > vesicle tethering > COG tethering complex > component COG6 (2); Vesicle trafficking > Golgi-ER retrograde trafficking > vesicle tethering > COG tethering complex > component COG7 (7); Vesicle trafficking > Golgi-ER retrograde trafficking > vesicle tethering > COG tethering complex > component COG8 (4)
